1,6-anhydro-N-acetylmuramate degradation in Pseudomonas borbori

Class: Amino-sugar metabolism. Proteins placed by automatic annotation (unreviewed entries).

Member: anhydro-N-acetylmuramic acid kinase (EC 2.7.1.170). Genes: anmK (SAMN05216190_1773, A0A1I5XSZ2)
  1,6-anhydro-N-acetyl-beta-muramate + ATP + H2O = N-acetyl-D-muramate 6-phosphate + ADP + H(+) [RHEA:24952]
